# Novobiocin biosynthesis - Bifidobacterium choerinum
KEGG pathway bcho00401
Organism: Bifidobacterium choerinum (Prokaryotes > Bacteria > Actinomycetota > Bifidobacterium)
The steps and any description are KEGG's general ones. This genome's genes are matched to them by orthology.
Class: Metabolism > Biosynthesis of other secondary metabolites

[Reactions]
  L-Tyrosine <=> 3-(4-Hydroxyphenyl)pyruvate. L-Tyrosine + 2-Oxoglutarate <=> 3-(4-Hydroxyphenyl)pyruvate + L-Glutamate (R00734, EC 2.6.1.1, 2.6.1.9). Catalysed by aspartate aminotransferase: BcFMB_03900; histidinol-phosphate aminotransferase: BcFMB_00255; aspartate aminotransferase: BcFMB_03610.
  Prephenate => 3-(4-Hydroxyphenyl)pyruvate. Prephenate + NAD+ <=> 3-(4-Hydroxyphenyl)pyruvate + CO2 + NADH + H+ (R01728, EC 1.3.1.12). Catalysed by prephenate dehydrogenase: BcFMB_08800.
